# Solute transport > carrier-mediated transport > MOP superfamily > MATE family > metabolite transporter (DTX)

Organism: Citrus clementina
Source: MapMan bin assignment (PLAZA 5.0)

Genes assigned to this bin (62):
- LOC18050549 (protein DETOXIFICATION 2)
- Ciclev10017433m.g
- Ciclev10026995m.g
- LOC18038464 (protein DETOXIFICATION 8)
- Ciclev10031970m.g
- LOC18032485 (protein DETOXIFICATION 12)
- LOC18041670 (protein DETOXIFICATION 48)
- LOC18044015 (protein DETOXIFICATION 53)
- LOC18042078 (protein DETOXIFICATION 33)
- LOC18050646 (protein DETOXIFICATION 40)
- LOC18053681 (protein DETOXIFICATION 16)
- LOC18033309 (protein DETOXIFICATION 35)
- LOC18043361 (protein DETOXIFICATION 24)
- LOC18038000 (protein DETOXIFICATION 53)
- LOC18047557 (protein DETOXIFICATION 34)
- LOC18042099 (protein DETOXIFICATION 54)
- LOC18032577 (protein DETOXIFICATION 12)
- LOC18051599 (protein DETOXIFICATION 42)
- LOC18049801 (protein DETOXIFICATION 16)
- LOC18051576 (protein DETOXIFICATION 41)
- Ciclev10031703m.g
- LOC18037635 (protein DETOXIFICATION 27)
- LOC18038797 (protein DETOXIFICATION 8)
- LOC18031473 (protein DETOXIFICATION 49)
- LOC18046651 (protein DETOXIFICATION 56)
- Ciclev10017656m.g
- LOC18054089 (protein DETOXIFICATION 19)
- Ciclev10013438m.g
- LOC18045448 (protein DETOXIFICATION 20)
- LOC18045585 (protein DETOXIFICATION 29)
- Ciclev10033453m.g
- LOC18038798 (protein DETOXIFICATION 12)
- LOC18051577 (protein DETOXIFICATION 41)
- Ciclev10031503m.g
- LOC18046199 (protein DETOXIFICATION 14)
- Ciclev10006745m.g
- LOC18043366 (protein DETOXIFICATION 20)
- LOC18032860 (protein DETOXIFICATION 55)
- LOC18049464 (protein DETOXIFICATION 49)
- Ciclev10032762m.g
- LOC18031637 (protein DETOXIFICATION 42)
- LOC18031973 (protein DETOXIFICATION 35)
- LOC18053466 (protein DETOXIFICATION 12)
- LOC18041463 (protein DETOXIFICATION 27)
- LOC18047838 (protein DETOXIFICATION 27)
- Ciclev10006816m.g
- LOC18051874 (protein DETOXIFICATION 40)
- Ciclev10003999m.g
- LOC18050399 (protein DETOXIFICATION 40)
- LOC18044316 (protein DETOXIFICATION 24)
- LOC18055987 (protein DETOXIFICATION 52)
- LOC18044333 (protein DETOXIFICATION 25)
- Ciclev10015241m.g
- LOC18045584 (protein DETOXIFICATION 29)
- Ciclev10013604m.g
- Ciclev10008387m.g
- LOC18054090 (protein DETOXIFICATION 19)
- LOC18033100 (protein DETOXIFICATION 12)
- LOC18035224 (protein DETOXIFICATION 33)
- LOC18037657 (protein DETOXIFICATION 27)
- LOC18053465 (protein DETOXIFICATION 16)
- LOC18043360 (protein DETOXIFICATION 24)

Identifier: 24.2.4.1.1
Parent bin: Solute transport > carrier-mediated transport > MOP superfamily > MATE family
